glycolysis IV (plant cytosol)

Organism: Dianthus caryophyllus
Source: CarnationCyc enzyme list, placed on PMN pathways by enzyme name (computationally predicted pathway/genome database)

Reaction steps:
1. ATP + β-D-fructofuranose 6-phosphate => H+ + ADP + β-D-fructofuranose 1,6-bisphosphate (EC 2.7.1.11; 6PFRUCTPHOS-RXN)
   enzyme: 6-phosphofructokinase, encoded by DCA25163, DCA36290, DCA51222, DCA5226, DCA52444, DCA841, DCA28077, DCA47462, DCA22761, DCA14680, DCA35013
2. β-D-fructofuranose 6-phosphate + diphosphate => H+ + phosphate + β-D-fructofuranose 1,6-bisphosphate (EC 2.7.1.90; 2.7.1.90-RXN)
   enzyme: diphosphate:fructose-6-phosphate 1-phosphotransferase, encoded by DCA3547, DCA54526, DCA29926, DCA29927, DCA7826, DCA40543, DCA12057, DCA22694, DCA34434, DCA59155, DCA35071, DCA35072
3. β-D-fructofuranose 1,6-bisphosphate <=> glycerone phosphate + D-glyceraldehyde 3-phosphate (EC 4.1.2.13; F16ALDOLASE-RXN)
   enzyme: fructose-bisphosphate aldolase, encoded by DCA17672, DCA17960, DCA43710, DCA18107, DCA29372, DCA29867, DCA39409, DCA27385, DCA7369, DCA46722, DCA46939, DCA57639, DCA42029, DCA15319
   follows step 1
4. glycerone phosphate <=> D-glyceraldehyde 3-phosphate (EC 5.3.1.1; TRIOSEPISOMERIZATION-RXN)
   enzyme: triose-phosphate isomerase, encoded by DCA25352, DCA25353, DCA25491, DCA60292, DCA60293, DCA43806, DCA39909, DCA56322, DCA5681, DCA5745, DCA29107, DCA29163, DCA34020, DCA49462
5. D-glyceraldehyde 3-phosphate + phosphate + NAD+ <=> H+ + 3-phospho-D-glyceroyl phosphate + NADH (EC 1.2.1.12; GAPOXNPHOSPHN-RXN)
   enzyme: glyceraldehyde-3-phosphate dehydrogenase, encoded by DCA55337, DCA55339, DCA45176, DCA45177, DCA27104, DCA21177, DCA55949, DCA30840, DCA8698, DCA15852, DCA35028
   follows step 3
6. 3-phospho-D-glyceroyl phosphate + ADP <=> 3-phospho-D-glycerate + ATP (EC 2.7.2.3; PHOSGLYPHOS-RXN)
   enzyme: phosphoglycerate kinase, encoded by DCA55343, DCA55344, DCA20806, DCA30751
7. D-glyceraldehyde 3-phosphate + NADP+ + H2O => 2 H+ + 3-phospho-D-glycerate + NADPH (EC 1.2.1.9; 1.2.1.9-RXN)
   enzyme: NADP-dependent glyceraldehyde-3-phosphate dehydrogenase, encoded by DCA60136
   follows step 4
8. 3-phospho-D-glycerate <=> 2-phospho-D-glycerate (EC 5.4.2.12; 3PGAREARR-RXN)
   enzyme: 2,3-bisphosphoglycerate-independent phosphoglycerate mutase, encoded by DCA29443, DCA6427, DCA5231, DCA52931, DCA4130, DCA42045, DCA23803, DCA33926, DCA15328
   follows step 6
9. 2-phospho-D-glycerate <=> phosphoenolpyruvate + H2O (EC 4.2.1.11; 2PGADEHYDRAT-RXN)
   enzyme: enolase, encoded by DCA38886, DCA8004, DCA28679, DCA42023, DCA14863, DCA49347
10. H+ + phosphoenolpyruvate + ADP => pyruvate + ATP (EC 2.7.1.40; PEPDEPHOS-RXN)
   enzyme: pyruvate kinase, encoded by DCA1717, DCA60004, DCA18396, DCA29761, DCA61253, DCA26578, DCA45215, DCA20617, DCA21376, DCA9523, DCA9524, DCA41150, DCA47557, DCA12626, DCA12627, DCA13074, DCA42020, DCA58438, DCA34095

Genes (101): DCA25163, DCA36290, DCA51222, DCA5226, DCA52444, DCA841, DCA28077, DCA47462, DCA22761, DCA14680, DCA35013, DCA3547, DCA54526, DCA29926, DCA29927, DCA7826, DCA40543, DCA12057, DCA22694, DCA34434, DCA59155, DCA35071, DCA35072, DCA17672, DCA17960, DCA43710, DCA18107, DCA29372, DCA29867, DCA39409, DCA27385, DCA7369, DCA46722, DCA46939, DCA57639, DCA42029, DCA15319, DCA25352, DCA25353, DCA25491, DCA60292, DCA60293, DCA43806, DCA39909, DCA56322, DCA5681, DCA5745, DCA29107, DCA29163, DCA34020, DCA49462, DCA55337, DCA55339, DCA45176, DCA45177, DCA27104, DCA21177, DCA55949, DCA30840, DCA8698, DCA15852, DCA35028, DCA55343, DCA55344, DCA20806, DCA30751, DCA60136, DCA29443, DCA6427, DCA5231, DCA52931, DCA4130, DCA42045, DCA23803, DCA33926, DCA15328, DCA38886, DCA8004, DCA28679, DCA42023, DCA14863, DCA49347, DCA1717, DCA60004, DCA18396, DCA29761, DCA61253, DCA26578, DCA45215, DCA20617, DCA21376, DCA9523, DCA9524, DCA41150, DCA47557, DCA12626, DCA12627, DCA13074, DCA42020, DCA58438, DCA34095

Identifier: PWY-1042
Synonyms: glycolysis 4
Pathway class: Glycolysis
Part of: superpathway of cytosolic glycolysis (plants), pyruvate dehydrogenase and TCA cycle
Linked pathways: β-D-fructofuranose 6-phosphate -> sucrose degradation III (sucrose invertase)
Evidence in the reference record: computational

Summary (from the reference record of this pathway):
General Background Glycolysis, which was first studied as a pathway for the utilization of glucose, is one of the components of central metabolism, the other two being the pentose phosphate pathway and the TCA cycle II (plants and fungi). As such, its functioning is essential under all conditions of growth because it produces six (β-D-glucose 6-phosphate, β-D-fructofuranose 6-phosphate, glycerone phosphate, 3-phospho-D-glycerate, phosphoenolpyruvate, and pyruvate) of the 13 precursor metabolites that are the starting materials for the biosynthesis of building blocks for macromolecules and other needed small molecules. Glycolysis can be found, if at least in part, in all organisms. Glycolysis has evolved as a catabolic anaerobic pathway that fulfills two essential functions: i) it oxidizes hexoses to generate ATP, reductants and pyruvate, and ii) it is an amphibolic pathway (pathway that involves both catabolism and anabolism) because it can reversibly produce hexoses from various low-molecular weight molecules. Because various degradation pathways feed into glycolysis at many different points, glycolysis or portions of it run in the forward or reverse direction, depending on the carbon source being utilized, in order to satisfy the cell's need for precursor metabolites. This switching of direction is possible because all but two of the enzymatic reactions comprising glycolysis are reversible, and the conversions catalyzed by the two exceptions are rendered functionally reversible by other enzymes (fructose-1,6-bisphosphatase I and phosphoenolpyruvate synthetase) that catalyze different irreversible reactions flowing in the opposite direction. About This Pathway In plants, glycolysis is the predominant pathway fueling respiration (see TCA cycle I (prokaryotic)) because, unlike animal mitochondria, plant mitochondria rarely respire fatty acids. In plants, this pathway occurs in two different subcellular locations: the cytosol and plastids, which are the sites of sucrose degradation III (sucrose invertase) and starch degradation I, respectively. Whereas the plastidic glycolysis pathway (see glycolysis I (from glucose 6-phosphate)) is identical to the conventional microbial glycolysis, the cytosolic pathway (i.e. this pathway) is slightly modified. These pathways can interact with one another though the action of highly selective transporters present in the inner plastid envelope. In chloroplasts in the dark, as well as in plastids of non-photosynthetic tissues, the primary function of glycolysis I (from glucose 6-phosphate) is the degradation of starch to generate carbon skeletons, reductants and ATP for anabolic pathways such as that of fatty acid biosynthesis initiation I via pyruvate decarboxylation to acetyl CoA. In the cytosol, the same products are generated from the degradation of sucrose. In the cytosol, there are two alternative reactions to the plastidic pathway: EC 2.7.1.90 and EC 1.2.1.9. The former represents an alternative to EC 2.7.1.11; this reaction utilizes diphosphate rather than ATP to convert β-D-fructofuranose 6-phosphate to β-D-fructofuranose 1,6-bisphosphate. The plant cytosol lacks soluble inorganic alkaline pyrophosphatases (PPiases) and, consequently, contains higher concentrations of diphosphate (up to 0.3 mM ). It has been proposed that the utilization of pyrophosphate rather than that of ATP in glycolysis is favored under nutritional Pi deprivation or oxygen deficiency [PMID 15012287]. The latter reaction, EC 1.2.1.9, provides a bypass between D-glyceraldehyde 3-phosphate and 3-phospho-D-glycerate, which allows for their conversion without phosphorylation by a non-phosphorylating glyceraldehyde 3-P dehydrogenase [PMID 15012287, 16927206]. This reaction produces NADPH but not ATP.
